# Caprolactam degradation - Halomonas beimenensis
KEGG pathway hbe00930
Organism: Halomonas beimenensis (Prokaryotes > Bacteria > other Gammaproteobacteria > Halomonas)
Genes are placed on KEGG's reference pathway by orthology. The organism may not use every step.
Class: Metabolism > Xenobiotics biodegradation and metabolism

## Reactions
  5-Carboxy-2-pentenoyl-CoA => (3S)-3-Hydroxyadipyl-CoA. 5-Carboxy-2-pentenoyl-CoA + H2O <=> (3S)-3-Hydroxyadipyl-CoA (R06942, EC 4.2.1.17). Catalysed by 3-hydroxyacyl-CoA dehydrogenase / enoyl-CoA hydratase / 3-hydroxybutyryl-CoA epimerase / enoyl-CoA isomerase: fadB (BEI_0923).
  (3S)-3-Hydroxyadipyl-CoA => 3-Oxoadipyl-CoA. (3S)-3-Hydroxyadipyl-CoA + NAD+ <=> 3-Oxoadipyl-CoA + NADH + H+ (R06941, EC 1.1.1.35). Catalysed by 3-hydroxyacyl-CoA dehydrogenase / enoyl-CoA hydratase / 3-hydroxybutyryl-CoA epimerase / enoyl-CoA isomerase: fadB.
